# Lipid metabolism > fatty acid biosynthesis > citrate shuttle > MPC pyruvate carrier complex > component MPC1

Organism: Setaria viridis
Source: MapMan bin assignment (PLAZA 5.0)

Genes assigned to this bin (3):
- LOC117842352 (mitochondrial pyruvate carrier 1)
- LOC117859905 (mitochondrial pyruvate carrier 1)
- LOC117862259 (mitochondrial pyruvate carrier 1)

Identifier: 5.1.1.5.1
Parent bin: Lipid metabolism > fatty acid biosynthesis > citrate shuttle > MPC pyruvate carrier complex
